NAD(+) biosynthesis in Desulfosporosinus acidiphilus SJ4

Class: Cofactor biosynthesis. Proteins placed by automatic annotation (unreviewed entries).

Sub-pathway: iminoaspartate from L-aspartate (oxidase route)
Step 1 of 1: L-aspartate oxidase (EC 1.4.3.16). Genes: Desaci_1884 (I4D4Y7)
  L-aspartate + O2 = iminosuccinate + H2O2 [RHEA:25876]

Sub-pathway: nicotinate D-ribonucleotide from nicotinate
Step 1 of 1: nicotinate phosphoribosyltransferase (EC 6.3.4.21). Genes: Desaci_0539 (I4D1D1)
  5-phospho-alpha-D-ribose 1-diphosphate + nicotinate + ATP + H2O = nicotinate beta-D-ribonucleotide + ADP + phosphate + diphosphate [RHEA:36163]

Sub-pathway: quinolinate from iminoaspartate
Step 1 of 1: quinolinate synthase (EC 2.5.1.72). Genes: nadA (Desaci_1882, I4D4Y5)
  iminosuccinate + dihydroxyacetone phosphate = quinolinate + phosphate + 2 H2O + H(+) [RHEA:25888]

Sub-pathway: nicotinate D-ribonucleotide from quinolinate
Step 1 of 1: nicotinate-nucleotide diphosphorylase (carboxylating) (EC 2.4.2.19). Genes: Desaci_1883 (I4D4Y6)
  nicotinate beta-D-ribonucleotide + CO2 + diphosphate = quinolinate + 5-phospho-alpha-D-ribose 1-diphosphate + 2 H(+) [RHEA:12733]

Sub-pathway: deamido-NAD(+) from nicotinate D-ribonucleotide
Step 1 of 1: nicotinate-nucleotide adenylyltransferase (EC 2.7.7.18). Genes: nadD (Desaci_4053, I4DAU4)
  nicotinate beta-D-ribonucleotide + ATP + H(+) = deamido-NAD(+) + diphosphate [RHEA:22860]

Sub-pathway: NAD(+) from deamido-NAD(+) (ammonia route)
Step 1 of 1: NAD(+) synthase (EC 6.3.1.5). Genes: nadE (Desaci_0540, I4D1D2)
  deamido-NAD(+) + NH4(+) + ATP = AMP + diphosphate + NAD(+) + H(+) [RHEA:21188]
